Organism: Vibrio viridaestus. Proteins placed by automatic annotation (unreviewed entries).

Member: phosphatidylglycerol--prolipoprotein diacylglyceryl transferase (EC 2.5.1.145). Genes: lgt (EES38_12155, A0A3N9U4R1)
  L-cysteinyl-[prolipoprotein] + a 1,2-diacyl-sn-glycero-3-phospho-(1'-sn-glycerol) = an S-1,2-diacyl-sn-glyceryl-L-cysteinyl-[prolipoprotein] + sn-glycerol 1-phosphate + H(+) [RHEA:56712]

Pathway: lipoprotein biosynthesis (diacylglyceryl transfer) (protein modification) in Vibrio viridaestus.
